Organism: Zea mays M37W
Source: MaizeGDB_E2P2_M37W E2P2 pathway table (computationally predicted pathway/genome database)

Reaction steps:
1. MoO2-molybdopterin cofactor + L-cysteine + a reduced two electron carrier => thio-molybdenum cofactor + L-alanine + H2O + an oxidized electron carrier (EC 2.8.1.9)
   enzyme: molybdenum cofactor sulfurtransferase, encoded by Zm00032ab031600, Zm00032ab038540, Zm00032ab060900, Zm00032ab108030, Zm00032ab108040, Zm00032ab174650, Zm00032ab205120, Zm00032ab207510, Zm00032ab285810, Zm00032ab310560, Zm00032ab361160, Zm00032ab406780

Genes (12): Zm00032ab031600, Zm00032ab038540, Zm00032ab060900, Zm00032ab108030, Zm00032ab108040, Zm00032ab174650, Zm00032ab205120, Zm00032ab207510, Zm00032ab285810, Zm00032ab310560, Zm00032ab361160, Zm00032ab406780

The pathway described above is: thio-molybdenum cofactor biosynthesis

Identifier: PWY-5963
Synonyms: molybdenum cofactor (sulfide) biosynthesis
Pathway class: Cofactor, Carrier, and Vitamin Biosynthesis
Linked pathways: MoO2-molybdopterin cofactor -> molybdenum cofactor biosynthesis
Evidence in the reference record: experimental
References: PMID 11553608

Summary (from the reference record of this pathway):
General Background The transition element molybdenum (Mo) has been long known as an essential micronutrient across the kingdoms of plants, animals, fungi and bacteria. However, molybdate itself is catalytically inactive and, with the exception of bacterial nitrogenase, needs to be activated through complexation by a special cofactor. This molybdenum cofactor (moco) consists of a unique tricyclic pterin compound (molybdopterin) containing a Mo-binding and -coordinating dithiolene group. Moco finally binds to diverse apoproteins and confers activity to the resulting holoproteins ubiquitously involved in essential redox reactions in the global C-, N-, and S-cycles [PMID 11848841] [PMID 16307306]. Although molybdenum enzymes are found in all organism kingdoms only four enzymes have been reported in plants so far [PMID 12147719]. However, the importance of those enzymes is highlighted by the fact that unavailability of Mo, hence failure to complement the apoproteins with moco is lethal for the organism. Moco enzymes in plants are subdivided into two classes, assimilatory nitrate reductase (NADH) [PMID 3393528] and sulfite oxidase [PMID 11598126] originating from the dioxo-form of moco and xanthine dehydrogenase [PMID 14726515] and aldehyde oxidase / indole-3-acetaldehyde oxidase / abscisic aldehyde oxidase [PMID 11050171] that require the addition of a terminal inorganic sulfur to the Mo center (sulfo-form of moco) for enzymatic activity. The chemical nature and biosynthesis of moco has been investigated in detail in bacteria, e.g. [PMID 7836363, 8514783, 8514782, 1587808, 14761975]. The group of R.R. Mendel (TU Braunschweig) has considerably contributed to the corresponding research in plants which results have been summarized in several excellent reviews [PMID 16669776, 16784786, 12147719, 16234918, 9421926]. About This Pathway Plant enzymes such as aldehyde oxidase (AO) and xanthine dehydrogenase (XDH) depend on the sulfo-form of molybdenum cofactor (moco). The so called maturation of moco involves the addition of sulfur to the Mo center catalyzed by the moco sulfurase (ABA3) [PMID 11553608, 15561708]. This enzyme again is a two-domain protein that generates an enzyme-bound persulfide intermediate (ABA3-NifS domain) whereas the C-terminal domain is probably involved in recognizing target enzymes and posttranslational activation of ABA3 [PMID 11553608]. However, whether the sulfuration of moco is carried out before or after the insertion into the apoenzyme remains to be investigated.
